A KEGG organism pathway
Organism: Maridesulfovibrio hydrothermalis (Prokaryotes > Bacteria > Thermodesulfobacteriota > Maridesulfovibrio)
Projected from a reference pathway through KEGG orthologs, so not all of it need apply to this organism.
Only part of this genome's gene assignments is listed here.

Genes
* rpoA (DESAM_22970): RNA polymerase (alpha subunit) [K03040; EC 2.7.7.6]
* rpoB (DESAM_23002): RNA polymerase, beta subunit [K03043; EC 2.7.7.6]
* rpoC (DESAM_23001): RNA polymerase, beta prime subunit [K03046; EC 2.7.7.6]
* rpoZ (DESAM_22682): DNA-directed RNA polymerase subunit omega [K03060; EC 2.7.7.6]

The pathway described above: RNA polymerase - Maridesulfovibrio hydrothermalis
KEGG pathway dhy03020
Class: Genetic Information Processing > Transcription
